RNA polymerase in Frischella perrara PEB0191

Genome GCF_000807275.1 (Gammaproteobacteria); 8 of 16 orthologous groups present.

- RpoA, DNA-directed RNA polymerase, alpha subunit/40 kD subunit (COG0202): FPB0191_RS00895 (WP_039103350.1, 329 aa)
- RpoB, DNA-directed RNA polymerase, beta subunit/140 kD subunit (COG0085): FPB0191_RS10030 (WP_039105784.1, 1342 aa)
- RpoC, DNA-directed RNA polymerase, beta' subunit/160 kD subunit (COG0086): FPB0191_RS10025 (WP_039105782.1, 1405 aa)
- RpoD, DNA-directed RNA polymerase, sigma subunit (sigma70/sigma32) (COG0568): FPB0191_RS00120 (WP_039103130.1, 286 aa), FPB0191_RS01890 (WP_039103606.1, 611 aa)
- RpoE, DNA-directed RNA polymerase specialized sigma subunit, sigma24 family (COG1595): FPB0191_RS07860 (WP_039105170.1, 190 aa)
- RpoN, DNA-directed RNA polymerase specialized sigma subunit, sigma54 homolog (COG1508): FPB0191_RS00965 (WP_238574464.1, 477 aa)
- RpoZ, DNA-directed RNA polymerase, subunit K/omega (COG1758): FPB0191_RS02170 (WP_052236694.1, 96 aa)
- FliA, DNA-directed RNA polymerase specialized sigma subunit (COG1191): FPB0191_RS01305 (WP_039103432.1, 238 aa)
Not found in this genome: RpoE (COG3343), RpoEps (COG5503), RpoF (COG1460), RPB5 (COG2012), RPB7 (COG1095), RPB9 (COG1594), RPB11 (COG1761), RPC10 (COG1996)
